MapMan bin: Protein translocation > mitochondrion > outer mitochondrion membrane TOM translocation system > component Tom6
Species: Zoysia japonica ssp. nagirizaki
Database: MapMan bin assignment (PLAZA 5.0)
Identifier: 23.2.1.2
Parent bin: Protein translocation > mitochondrion > outer mitochondrion membrane TOM translocation system

Genes assigned to this bin (1):
- Zjn_sc00065.1.g02130.1.sm.mk
